Organism: Oryza sativa ssp. indica
Source: MapMan bin assignment (PLAZA 5.0)

Ribonuclease activities (14):
OsR498G0101964500.01, OsR498G0102310200.01, OsR498G0203262900.01, OsR498G0204026100.01, OsR498G0204326200.01, OsR498G0612491500.01, OsR498G0713588000.01, OsR498G0713751900.01, OsR498G0815779000.01, OsR498G1119475600.01, OsR498G1119670400.01, OsR498G1119671000.01, OsR498G1221001800.01, OsR498G1221412700.01

Plastidial mRNA stabilisation (4):
OsR498G0713551000.01, OsR498G0816600000.01, OsR498G0306042000.01, OsR498G0714808700.01

Modification (67):
OsR498G0100254000.01, OsR498G0100343800.01, OsR498G0100672300.01, OsR498G0100736700.01, OsR498G0101029900.01, OsR498G0101254300.01, OsR498G0101336300.01, OsR498G0101437600.01, OsR498G0101506700.01, OsR498G0101660900.01, OsR498G0101958100.01, OsR498G0102206700.01, OsR498G0102331600.01, OsR498G0102573300.01, OsR498G0102738500.01, OsR498G0202926700.01, OsR498G0203448500.01, OsR498G0204706700.01, OsR498G0204841800.01, OsR498G0305311100.01, OsR498G0306451100.01, OsR498G0306654200.01, OsR498G0306906900.01, OsR498G0306917500.01, OsR498G0307242800.01,
OsR498G0307346800.01, OsR498G0407632800.01, OsR498G0408611000.01, OsR498G0408737800.01, OsR498G0408799700.01, OsR498G0408886200.01, OsR498G0409224500.01, OsR498G0510003100.01, OsR498G0510825100.01, OsR498G0510924800.01, OsR498G0511385100.01, OsR498G0611498500.01, OsR498G0611513900.01, OsR498G0611740600.01, OsR498G0611931900.01, OsR498G0612354800.01, OsR498G0612388200.01, OsR498G0713398700.01, OsR498G0713671300.01, OsR498G0713792500.01, OsR498G0714065600.01, OsR498G0714537100.01, OsR498G0714667400.01, OsR498G0714942400.01, OsR498G0815140200.01,
OsR498G0815140400.01, OsR498G0816057100.01, OsR498G0916756400.01, OsR498G0917441800.01, OsR498G0917778400.01, OsR498G1018658200.01, OsR498G1018800100.01, OsR498G1019115200.01, OsR498G1019186300.01, OsR498G1119621400.01, OsR498G1120016500.01, OsR498G1120233300.01, OsR498G1120413700.01, OsR498G1120686600.01, OsR498G1221004000.01, OsR498G1221022200.01, OsR498G1221670300.01

Pre-mRNA splicing (36):
OsR498G0022217600.01, OsR498G0022239400.01, OsR498G0100237900.01, OsR498G0100819700.01, OsR498G0102187200.01, OsR498G0203262700.01, OsR498G0203377100.01, OsR498G0203590900.01, OsR498G0204132900.01, OsR498G0204527200.01, OsR498G0204605700.01, OsR498G0204736700.01, OsR498G0204892600.01, OsR498G0307172600.01, OsR498G0307308700.01, OsR498G0307378000.01, OsR498G0408719400.01, OsR498G0509725700.01, OsR498G0510804300.01, OsR498G0511291100.01, OsR498G0511372100.01, OsR498G0613019200.01, OsR498G0613102200.01, OsR498G0713499600.01, OsR498G0714535600.01,
OsR498G0815300300.01, OsR498G0815334200.01, OsR498G0815887400.01, OsR498G0816478800.01, OsR498G0917851900.01, OsR498G0917852300.01, OsR498G0917948700.01, OsR498G1019221100.01, OsR498G1120435200.01, OsR498G1221372000.01, OsR498G1222087200.01

Post-transcriptional gene expression regulation (13):
OsR498G0101747500.01, OsR498G0203053700.01, OsR498G0305457400.01, OsR498G0305795600.01, OsR498G0307391500.01, OsR498G0408800400.01, OsR498G0510247800.01, OsR498G0510463800.01, OsR498G0511249100.01, OsR498G0714533900.01, OsR498G0714675900.01, OsR498G0815347700.01, OsR498G1119278900.01

MapMan bin: RNA processing > organelle machinery
Identifier: 16.11
Parent bin: RNA processing
Child terms with annotated genes: RNA processing > organelle machinery > ribonuclease activities (14); RNA processing > organelle machinery > plastidial mRNA stabilisation (4); RNA processing > organelle machinery > RNA modification (67); RNA processing > organelle machinery > pre-mRNA splicing (36); RNA processing > organelle machinery > post-transcriptional gene expression regulation (13)
